A KEGG organism pathway
Organism: Scedosporium apiospermum (Eukaryotes > Fungi > Ascomycetes > Sordariomycetes)
Genes are placed on KEGG's reference pathway by orthology. The organism may not use every step.

## Reaction sequence 1
1) Palmitoyl-CoA => 3-Dehydrosphinganine. Palmitoyl-CoA + L-Serine <=> 3-Dehydrosphinganine + CoA + CO2 (R01281, EC 2.3.1.50). Catalysed by serine palmitoyltransferase: SAPIO_CDS1801.
2) 3-Dehydrosphinganine => Sphinganine. Sphinganine + NADP+ <=> 3-Dehydrosphinganine + NADPH + H+ (R02978, EC 1.1.1.102). Catalysed by 3-dehydrosphinganine reductase: SAPIO_CDS7779.
3) Sphinganine => Dihydroceramide. Acyl-CoA + Sphinganine <=> CoA + Dihydroceramide (R06517, EC 2.3.1.297). Catalysed by very-long-chain ceramide synthase: SAPIO_CDS10093, SAPIO_CDS7803.
4) Dihydroceramide => N-Acylsphingosine. Dihydroceramide + 2 Ferrocytochrome b5 + Oxygen + 2 H+ <=> N-Acylsphingosine + 2 Ferricytochrome b5 + 2 H2O (R06519, EC 1.14.19.17). Catalysed by sphingolipid 4-desaturase/C4-monooxygenase: SAPIO_CDS10789.
5) N-Acylsphingosine => Sphingosine. N-Acylsphingosine + H2O <=> Fatty acid + Sphingosine (R01494, EC 3.5.1.23). Catalysed by neutral ceramidase: SAPIO_CDS2671, SAPIO_CDS8210.

## Reaction sequence 2
1) Sphingosine => Sphingosine 1-phosphate. Sphingosine + ATP <=> Sphingosine 1-phosphate + ADP (R01926, EC 2.7.1.91). Catalysed by sphingosine kinase: SAPIO_CDS0061.
2) Sphingosine 1-phosphate => Ethanolamine phosphate. Sphingosine 1-phosphate <=> Ethanolamine phosphate + Hexadecenal (R06516, EC 4.1.2.27). Catalysed by sphinganine-1-phosphate aldolase: SAPIO_CDS1051.

## Further reactions
- N-Acylsphingosine => Glucosylceramide. UDP-glucose + N-Acylsphingosine <=> UDP + Glucosylceramide (R01497, EC 2.4.1.80). Catalysed by ceramide glucosyltransferase: SAPIO_CDS8307.
- Dihydroceramide => Sphinganine. Dihydroceramide + H2O <=> Fatty acid + Sphinganine (R06518, EC 3.5.1.23). Catalysed by dihydroceramidase: SAPIO_CDS8257; neutral ceramidase: SAPIO_CDS2671, SAPIO_CDS8210.
- Sphinganine => Sphinganine 1-phosphate. ATP + Sphinganine <=> ADP + Sphinganine 1-phosphate (R02976, EC 2.7.1.91). Catalysed by sphingosine kinase: SAPIO_CDS0061.
- Sphinganine 1-phosphate => Ethanolamine phosphate. Sphinganine 1-phosphate <=> Ethanolamine phosphate + Hexadecanal (R02464, EC 4.1.2.27). Catalysed by sphinganine-1-phosphate aldolase: SAPIO_CDS1051.
- Sphinganine 1-phosphate => Sphinganine. Sphinganine 1-phosphate + H2O <=> Sphinganine + Orthophosphate (R06520, EC 3.1.3.4, 3.1.3.-). Catalysed by dihydrosphingosine 1-phosphate phosphatase: SAPIO_CDS0940.
- Sphinganine => Phytosphingosine. Sphinganine + 2 Ferrocytochrome b5 + Oxygen + 2 H+ <=> Phytosphingosine + 2 Ferricytochrome b5 + H2O (R06525, EC 1.14.18.5). Catalysed by sphinganine C4-monooxygenase: SAPIO_CDS5739.
- Phytosphingosine => Phytoceramide. C26-CoA + Phytosphingosine <=> CoA + Phytoceramide (R06527, EC 2.3.1.297). Catalysed by very-long-chain ceramide synthase: SAPIO_CDS10093, SAPIO_CDS7803.
- Phytoceramide => Phytosphingosine. Phytoceramide + H2O <=> Fatty acid + Phytosphingosine (R06528, EC 3.5.1.23). Catalysed by neutral ceramidase: SAPIO_CDS2671, SAPIO_CDS8210.
- Dihydroceramide => Phytoceramide. Dihydroceramide + 2 Ferrocytochrome b5 + Oxygen + 2 H+ <=> Phytoceramide + 2 Ferricytochrome b5 + H2O (R06526, EC 1.14.18.5). Catalysed by sphinganine C4-monooxygenase: SAPIO_CDS5739.
- Sphingomyelin => N-Acylsphingosine. Sphingomyelin + H2O <=> N-Acylsphingosine + Choline phosphate (R02541, EC 3.1.4.12). Catalysed by sphingomyelin phosphodiesterase: SAPIO_CDS9634; sphingomyelin phosphodiesterase 2: SAPIO_CDS3054.
- Lactosylceramide => Glucosylceramide. Lactosylceramide + H2O <=> Glucosylceramide + D-Galactose (R03355, EC 3.2.1.23). Catalysed by beta-galactosidase: SAPIO_CDS9061.
- Gangliotriaosylceramide-II3 sulfate => Lactosylceramide sulfate. Gangliotriaosylceramide-II3 sulfate + H2O <=> Lactosylceramide sulfate + N-Acetyl-D-galactosamine (R12963, EC 3.2.1.52). Catalysed by hexosaminidase: SAPIO_CDS3622.
- Globoside => alpha-D-Galactosyl-(1->4)-beta-D-galactosyl-(1->4)-beta-D-glucosyl-(1<->1)-ceramide. alpha-D-Galactosyl-(1->4)-beta-D-galactosyl-(1->4)-beta-D-glucosyl-(1<->1)-ceramide + N-Acetyl-D-galactosamine <=> Globoside + H2O (R04184, EC 3.2.1.52). Catalysed by hexosaminidase: SAPIO_CDS3622.
- N-Acetyl-D-galactosaminyl-(N-acetylneuraminyl)-D-galactosyl-D-glucosylceramide => GM3. N-Acetyl-D-galactosaminyl-(N-acetylneuraminyl)-D-galactosyl-D-glucosylceramide + H2O <=> GM3 + N-Acetyl-D-galactosamine (R04586, EC 3.2.1.52). Catalysed by hexosaminidase: SAPIO_CDS3622.
- GA2 => Lactosylceramide. GA2 + H2O <=> Lactosylceramide + N-Acetyl-D-galactosamine (R03492, EC 3.2.1.52). Catalysed by hexosaminidase: SAPIO_CDS3622.

The pathway described above: Sphingolipid metabolism - Scedosporium apiospermum
KEGG pathway sapo00600
Class: Metabolism > Lipid metabolism

## Modules complete in this genome
- Sphingosine biosynthesis (M00099)
- Sphingosine degradation (M00100)
- Ceramide biosynthesis (M00094)
